Solute transport > carrier-mediated transport > MFS superfamily > phosphate transporter (PHT4)
Cardamine hirsuta, MapMan bin assignment (PLAZA 5.0)

Identifier: 24.2.2.7
Parent bin: Solute transport > carrier-mediated transport > MFS superfamily

Genes assigned to this bin (6):
CARHR248490 CARHR192460 CARHR132640 CARHR178760 CARHR155620 CARHR122970
